C5-Branched dibasic acid metabolism - Pelodiscus sinensis (Chinese soft-shelled turtle)
KEGG pathway pss00660
Organism: Pelodiscus sinensis (Chinese soft-shelled turtle) (Eukaryotes > Animals > Reptiles > Testudines)
The steps and any description are KEGG's general ones. This genome's genes are matched to them by orthology.
Class: Metabolism > Carbohydrate metabolism

Reactions
- cis-Aconitate => Itaconate. cis-Aconitate <=> Itaconate + CO2 (R02243, EC 4.1.1.6). Catalysed by aconitate decarboxylase: ACOD1 (102460085).
- (3S)-Citramalyl-CoA <=> Pyruvate. (3S)-Citramalyl-CoA <=> Acetyl-CoA + Pyruvate (R00237, EC 4.1.3.25). Catalysed by (S)-citramalyl-CoA lyase: CLYBL (102452995).
